Organism: Thermococcus onnurineus NA1. Proteins placed by automatic annotation (unreviewed entries).

Member: GTP cyclohydrolase IV (EC 3.5.4.39). Genes: mptA (TON_0757, B6YVG7)
  GTP + H2O = 7,8-dihydroneopterin 2',3'-cyclic phosphate + formate + diphosphate + H(+) [RHEA:25860]
Member: beta-ribofuranosylphenol 5'-phosphate synthase (EC 2.4.2.54). Genes: TON_0388 (B6YTI6)
  5-phospho-alpha-D-ribose 1-diphosphate + 4-hydroxybenzoate + H(+) = 4-(beta-D-ribofuranosyl)phenol 5'-phosphate + CO2 + diphosphate [RHEA:48556]

Pathway: 5,6,7,8-tetrahydromethanopterin biosynthesis (cofactor biosynthesis) in Thermococcus onnurineus NA1.
